EMBL GEMs Actinomycetospora chiangmaiensis DSM 45062: Folate Metabolism
Organism: Actinomycetospora chiangmaiensis DSM 45062
14 reactions and 18 genes.
The model file names no subsystems; reactions are grouped by the subsystem or pathway that their identifiers have in BiGG, VMH, KEGG or MetaCyc, so a group may be only a fragment of its pathway.

1. Glycolaldehyde dehydrogenase (GCALDD), EC 1.2.1.21
   Glycolaldehyde + H2O + NAD+ → Glycolate + 2 H+ + NADH  (cytosol)
   Genes: WP_018331521.1 or WP_018333091.1 or WP_026204727.1

2. 2-amino-4-hydroxy-6-hydroxymethyldihydropteridine diphosphokinase (HPPK)
   ATP + 2 Amino 4 hydroxy 6 hydroxymethyl 7 8 dihydropteridine → AMP + H+ + 2 Amino 4 hydroxy 6 hydroxymethyl 7 8 dihydropteridine diphosphate  (cytosol)
   Genes: WP_018333188.1

3. Dihydropteroate synthase (FOLD3), EC 2.5.1.15
   4-Aminobenzoate + 2 Amino 4 hydroxy 6 hydroxymethyl 7 8 dihydropteridine diphosphate → Dihydropteroate + Diphosphate  (cytosol)
   Genes: WP_033413734.1 or WP_033414528.1

4. Aminomethyltransferase (FOMETRi), EC 2.1.2.10
   5-Formyltetrahydrofolate + H+ → H2O + 5,10-Methenyltetrahydrofolate  (cytosol)
   Genes: WP_018333974.1 or WP_018334450.1 or WP_018335752.1

5. Methenyltetrahydrofolate cyclohydrolase (MTHFC), EC 3.5.4.9
   H2O + 5,10-Methenyltetrahydrofolate ⇌ 10-Formyltetrahydrofolate + H+  (cytosol)
   Genes: WP_018331815.1 or WP_033413682.1

6. Formyltetrahydrofolate deformylase (FTHFD), EC 3.5.1.10
   10-Formyltetrahydrofolate + H2O → Formate + H+ + 5,6,7,8-Tetrahydrofolate  (cytosol)
   Genes: WP_018334446.1 or WP_084681634.1

7. Formate-tetrahydrofolate ligase (FTHFLi), EC 6.3.4.3
   ATP + Formate + 5,6,7,8-Tetrahydrofolate → 10-Formyltetrahydrofolate + ADP + Phosphate  (cytosol)
   Genes: WP_018331815.1

8. Glycine Cleavage System (GLYCL), EC 2.1.2.10
   Glycine + NAD+ + 5,6,7,8-Tetrahydrofolate → CO2 + 5,10-Methylenetetrahydrofolate + NADH + Ammonium  (cytosol)
   Genes: WP_018332298.1

9. Methylenetetrahydrofolate dehydrogenase (NADP) (MTHFD), EC 1.5.1.5
   5,10-Methylenetetrahydrofolate + NADP+ ⇌ 5,10-Methenyltetrahydrofolate + NADPH  (cytosol)
   Genes: WP_033413682.1

10. Tetrahydrofolate aminomethyltransferase (THFAT), EC 2.1.2.10
   H2O + 5,10-Methenyltetrahydrofolate → 5-Formyltetrahydrofolate + H+  (cytosol)
   Genes: WP_018335040.1

11. Methylenetetrahydrofolate dehydrogenase  NAD (MTHFD2i), EC 1.5.1.15
   5,10-Methylenetetrahydrofolate + NAD+ → 5,10-Methenyltetrahydrofolate + NADH  (cytosol)
   Genes: WP_033413682.1

12. 5,10-methylenetetrahydrofolate reductase (NADH) (MTHFR2), EC 1.5.1.20
   2 H+ + 5,10-Methylenetetrahydrofolate + NADH → 5-Methyltetrahydrofolate + NAD+  (cytosol)
   Genes: WP_026205108.1

13. 5,10-methylenetetrahydrofolate reductase (NADH) (MTHFR2_1), EC 1.5.1.20
   H+ + 5,10-Methylenetetrahydrofolate + NADH → 5-Methyltetrahydrofolate + NAD+  (cytosol)
   Genes: WP_026205108.1

14. 5 10 methylenetetrahydrofolatereductase  NADPH (MTHFR3), EC 1.5.1.20
   2 H+ + 5,10-Methylenetetrahydrofolate + NADPH → 5-Methyltetrahydrofolate + NADP+  (cytosol)
   Genes: WP_018333049.1 or WP_018334418.1 or WP_026205108.1

Genes: WP_033413734.1, WP_033414528.1, WP_018333974.1, WP_018334450.1, WP_018335752.1, WP_018334446.1, WP_084681634.1, WP_018331815.1, WP_018331521.1, WP_018333091.1, WP_026204727.1, WP_018332298.1, WP_018333188.1, WP_033413682.1, WP_026205108.1, WP_018333049.1, WP_018334418.1, WP_018335040.1